Pathway: Aminoacyl-tRNA biosynthesis - Porifericola rhodea
KEGG pathway prho00970
Organism: Porifericola rhodea (Prokaryotes > Bacteria > Bacteroidota > Porifericola)
The steps and any description are KEGG's general ones. This genome's genes are matched to them by orthology.
Class: Genetic Information Processing > Translation

[Reactions]
L-Tyrosine => L-Tyrosyl-tRNA(Tyr). ATP + L-Tyrosine + tRNA(Tyr) <=> AMP + Diphosphate + L-Tyrosyl-tRNA(Tyr) (R02918, EC 6.1.1.1). Catalysed by tyrosyl-tRNA synthetase: tyrS (PZB74_20510).
L-Alanine => L-Alanyl-tRNA. ATP + L-Alanine + tRNA(Ala) <=> AMP + Diphosphate + L-Alanyl-tRNA (R03038, EC 6.1.1.7). Catalysed by alanyl-tRNA synthetase: alaS (PZB74_03540).
L-Arginine => L-Arginyl-tRNA(Arg). ATP + L-Arginine + tRNA(Arg) <=> AMP + Diphosphate + L-Arginyl-tRNA(Arg) (R03646, EC 6.1.1.19). Catalysed by arginyl-tRNA synthetase: argS (PZB74_07855).
L-Asparagine => L-Asparaginyl-tRNA(Asn). ATP + L-Asparagine + tRNA(Asn) <=> AMP + Diphosphate + L-Asparaginyl-tRNA(Asn) (R03648, EC 6.1.1.22). Catalysed by asparaginyl-tRNA synthetase: asnS (PZB74_00785).
L-Asparaginyl-tRNA(Asn) => L-Aspartyl-tRNA(Asn). L-Asparaginyl-tRNA(Asn) + L-Glutamate + Orthophosphate + ADP <=> L-Aspartyl-tRNA(Asn) + L-Glutamine + ATP + H2O (R04212, EC 6.3.5.6). Catalysed by aspartyl-tRNA(Asn)/glutamyl-tRNA(Gln) amidotransferase subunit A: gatA (PZB74_02800); aspartyl-tRNA(Asn)/glutamyl-tRNA(Gln) amidotransferase subunit B: gatB (PZB74_04280); aspartyl-tRNA(Asn)/glutamyl-tRNA(Gln) amidotransferase subunit C: gatC (PZB74_18640).
L-Cysteine => L-Cysteinyl-tRNA(Cys). ATP + L-Cysteine + tRNA(Cys) <=> AMP + Diphosphate + L-Cysteinyl-tRNA(Cys) (R03650, EC 6.1.1.16). Catalysed by cysteinyl-tRNA synthetase: cysS (PZB74_20225).
L-Glutamine => Glutaminyl-tRNA. ATP + L-Glutamine + tRNA(Gln) <=> AMP + Diphosphate + Glutaminyl-tRNA (R03652, EC 6.1.1.18). Catalysed by glutaminyl-tRNA synthetase: PZB74_14175.
Glutaminyl-tRNA => L-Glutamyl-tRNA(Gln). Glutaminyl-tRNA + L-Glutamate + Orthophosphate + ADP <=> L-Glutamyl-tRNA(Gln) + L-Glutamine + ATP + H2O (R03905, EC 6.3.5.7). Catalysed by aspartyl-tRNA(Asn)/glutamyl-tRNA(Gln) amidotransferase subunit A: gatA; aspartyl-tRNA(Asn)/glutamyl-tRNA(Gln) amidotransferase subunit B: gatB; aspartyl-tRNA(Asn)/glutamyl-tRNA(Gln) amidotransferase subunit C: gatC.
Glycine => Glycyl-tRNA(Gly). ATP + Glycine + tRNA(Gly) <=> AMP + Diphosphate + Glycyl-tRNA(Gly) (R03654, EC 6.1.1.14). Catalysed by glycyl-tRNA synthetase: PZB74_05070.
L-Histidine => L-Histidyl-tRNA(His). ATP + L-Histidine + tRNA(His) <=> AMP + Diphosphate + L-Histidyl-tRNA(His) (R03655, EC 6.1.1.21). Catalysed by histidyl-tRNA synthetase: hisS (PZB74_22520).
L-Isoleucine => L-Isoleucyl-tRNA(Ile). ATP + L-Isoleucine + tRNA(Ile) <=> AMP + Diphosphate + L-Isoleucyl-tRNA(Ile) (R03656, EC 6.1.1.5). Catalysed by isoleucyl-tRNA synthetase: ileS (PZB74_05085).
L-Leucine => L-Leucyl-tRNA. ATP + L-Leucine + tRNA(Leu) <=> AMP + Diphosphate + L-Leucyl-tRNA (R03657, EC 6.1.1.4). Catalysed by leucyl-tRNA synthetase: leuS (PZB74_17275).
L-Lysine => L-Lysyl-tRNA. ATP + L-Lysine + tRNA(Lys) <=> AMP + Diphosphate + L-Lysyl-tRNA (R03658, EC 6.1.1.6). Catalysed by lysyl-tRNA synthetase, class II: lysS (PZB74_18900).
L-Methionine => L-Methionyl-tRNA. ATP + L-Methionine + tRNA(Met) <=> AMP + Diphosphate + L-Methionyl-tRNA (R03659, EC 6.1.1.10). Catalysed by methionyl-tRNA synthetase: metG (PZB74_20170).
L-Methionyl-tRNA + 10-Formyltetrahydrofolate <=> Tetrahydrofolate + N-Formylmethionyl-tRNA (R03940, EC 2.1.2.9). Catalysed by methionyl-tRNA formyltransferase: fmt (PZB74_06555).
L-Phenylalanine => L-Phenylalanyl-tRNA(Phe). ATP + L-Phenylalanine + tRNA(Phe) <=> AMP + Diphosphate + L-Phenylalanyl-tRNA(Phe) (R03660, EC 6.1.1.20). Catalysed by phenylalanyl-tRNA synthetase alpha chain: pheS (PZB74_18870); phenylalanyl-tRNA synthetase beta chain: pheT (PZB74_06415).
L-Proline => L-Prolyl-tRNA(Pro). ATP + L-Proline + tRNA(Pro) <=> AMP + Diphosphate + L-Prolyl-tRNA(Pro) (R03661, EC 6.1.1.15). Catalysed by prolyl-tRNA synthetase: proS (PZB74_03300).
L-Serine => L-Seryl-tRNA(Ser). ATP + L-Serine + tRNA(Ser) <=> AMP + Diphosphate + L-Seryl-tRNA(Ser) (R03662, EC 6.1.1.11). Catalysed by seryl-tRNA synthetase: serS (PZB74_06600).
L-Threonine => L-Threonyl-tRNA(Thr). ATP + L-Threonine + tRNA(Thr) <=> AMP + Diphosphate + L-Threonyl-tRNA(Thr) (R03663, EC 6.1.1.3). Catalysed by threonyl-tRNA synthetase: thrS (PZB74_16230).
L-Tryptophan => L-Tryptophanyl-tRNA(Trp). ATP + L-Tryptophan + tRNA(Trp) <=> AMP + Diphosphate + L-Tryptophanyl-tRNA(Trp) (R03664, EC 6.1.1.2). Catalysed by tryptophanyl-tRNA synthetase: trpS (PZB74_10250).
L-Valine => L-Valyl-tRNA(Val). ATP + L-Valine + tRNA(Val) <=> AMP + Diphosphate + L-Valyl-tRNA(Val) (R03665, EC 6.1.1.9). Catalysed by valyl-tRNA synthetase: PZB74_11685.
L-Aspartate => L-Aspartyl-tRNA(Asp). tRNA(Asp) + L-Aspartate + ATP <=> L-Aspartyl-tRNA(Asp) + Diphosphate + AMP (R05577, EC 6.1.1.12). Catalysed by aspartyl-tRNA synthetase: aspS (PZB74_09610).
L-Glutamate => L-Glutamyl-tRNA(Glu). tRNA(Glu) + L-Glutamate + ATP <=> L-Glutamyl-tRNA(Glu) + Diphosphate + AMP (R05578, EC 6.1.1.17). Catalysed by glutamyl-tRNA synthetase: gltX (PZB74_06665).
L-Serine => L-Seryl-tRNA(Sec). ATP + L-Serine + tRNA(Sec) <=> AMP + Diphosphate + L-Seryl-tRNA(Sec) (R08218, EC 6.1.1.11). Catalysed by seryl-tRNA synthetase: serS.
L-Seryl-tRNA(Sec) => L-Selenocysteinyl-tRNA(Sec). L-Seryl-tRNA(Sec) + Selenophosphoric acid <=> L-Selenocysteinyl-tRNA(Sec) + Orthophosphate (R08219, EC 2.9.1.1). Catalysed by L-seryl-tRNA(Ser) seleniumtransferase: PZB74_04815.

[Other genes on the map]
PZB74_04325: tRNA-Lys [K14229]
